Target: Kcnk9
Organism: Mus musculus (translated from human by orthology)
Identifier: Q3LS21
Protein name: Potassium channel subfamily K member 9

Regulation collected from pathway and interaction resources:
- Prkaca (cAMP-dependent protein kinase catalytic subunit alpha) activates Kcnk9 [PhosphoSite, SIGNOR, iPTMnet; PMID 21357689]
- Prkca acts on Kcnk9 [PhosphoSite; PMID 17374744]
- Binding partners, no direction known: Sfn [HINT, HPRD; PMID 12433946, 23601647, 30025189]